L-lysine biosynthesis via AAA pathway in Amanita thiersii Skay4041

Class: Amino-acid biosynthesis. Proteins placed by automatic annotation (unreviewed entries).

Sub-pathway: L-alpha-aminoadipate from 2-oxoglutarate
Step 1 of 5: homocitrate synthase (EC 2.3.3.14). Genes: AMATHDRAFT_45737 (A0A2A9NSM7)
  acetyl-CoA + 2-oxoglutarate + H2O = (2R)-homocitrate + CoA + H(+) [RHEA:12929]
Step 3 of 5: homoaconitate hydratase (EC 4.2.1.36). Genes: AMATHDRAFT_138483 (A0A2A9NSP6)
  (2R,3S)-homoisocitrate = cis-homoaconitate + H2O [RHEA:15485]

Sub-pathway: L-lysine from L-alpha-aminoadipate (fungal route)
Step 1 of 3: L-aminoadipate-semialdehyde dehydrogenase (EC 1.2.1.31); L-2-aminoadipate reductase (EC 1.2.1.95). Genes: AMATHDRAFT_67824 (A0A2A9NIB0)
  (S)-2-amino-6-oxohexanoate + NAD(+) + H2O = L-2-aminoadipate + NADH + 2 H(+) [RHEA:12308]
  (S)-2-amino-6-oxohexanoate + AMP + diphosphate + NADP(+) = L-2-aminoadipate + NADPH + ATP + H(+) [RHEA:46936]
  (S)-2-amino-6-oxohexanoate + NADP(+) + H2O = L-2-aminoadipate + NADPH + 2 H(+) [RHEA:12304]
Step 3 of 3: saccharopine dehydrogenase (NAD(+), L-lysine-forming) (EC 1.5.1.7). Genes: AMATHDRAFT_52359 (A0A2A9NWU3)
  L-saccharopine + NAD(+) + H2O = L-lysine + 2-oxoglutarate + NADH + H(+) [RHEA:12440]
